7-cyano-7-deazaguanine biosynthesis in Stenotrophomonas panacihumi

Class: Purine metabolism. Proteins placed by automatic annotation (unreviewed entries).

Member: 6-carboxytetrahydropterin synthase (EC 4.1.2.50). Genes: ARC20_09335 (A0A0R0AFJ4)
  7,8-dihydroneopterin 3'-triphosphate + H2O = 6-carboxy-5,6,7,8-tetrahydropterin + triphosphate + acetaldehyde + 2 H(+) [RHEA:27966]
Member: 7-carboxy-7-deazaguanine synthase (EC 4.3.99.3). Genes: queE (ARC20_07995, A0A0R0AWR4)
  6-carboxy-5,6,7,8-tetrahydropterin + H(+) = 7-carboxy-7-carbaguanine + NH4(+) [RHEA:27974]
Member: 7-cyano-7-deazaguanine synthase (EC 6.3.4.20). Genes: queC (ARC20_07990, A0A0R0AQX0)
  7-carboxy-7-carbaguanine + NH4(+) + 2 ATP = 7-cyano-7-carbaguanine + 2 AMP + 2 diphosphate + 2 H(+) [RHEA:27982]
